# Arginine biosynthesis - Tetragenococcus osmophilus
KEGG pathway too00220
Organism: Tetragenococcus osmophilus (Prokaryotes > Bacteria > Bacilli > Tetragenococcus)
The steps and any description are KEGG's general ones. This genome's genes are matched to them by orthology.
Class: Metabolism > Amino acid metabolism

[Arginine biosynthesis, ornithine => arginine (module M00844, complete in this genome)]
Step 1: Carbamoyl phosphate + L-Ornithine => L-Citrulline. Carbamoyl phosphate + L-Ornithine <=> Orthophosphate + L-Citrulline (R01398, EC 2.1.3.3). Catalysed by ornithine carbamoyltransferase: argF (C7K38_04755).
Step 2: L-Citrulline + L-Aspartate => N-(L-Arginino)succinate. ATP + L-Citrulline + L-Aspartate <=> AMP + Diphosphate + N-(L-Arginino)succinate (R01954, EC 6.3.4.5). Catalysed by argininosuccinate synthase: C7K38_08830.
Step 3: N-(L-Arginino)succinate => L-Arginine + Fumarate. N-(L-Arginino)succinate <=> Fumarate + L-Arginine (R01086, EC 4.3.2.1). Catalysed by argininosuccinate lyase: argH (C7K38_08825).

[Ornithine-ammonia cycle (module M00978, partly present)]
Step 1: Ammonia => L-Glutamine. ATP + L-Glutamate + Ammonia <=> ADP + Orthophosphate + L-Glutamine (R00253, EC 6.3.1.2). Catalysed by glutamine synthetase: glnA (C7K38_01130).
Step 2: L-Glutamine => Carbamoyl phosphate. 2 ATP + L-Glutamine + HCO3- + H2O <=> 2 ADP + Orthophosphate + L-Glutamate + Carbamoyl phosphate (R00575, EC 6.3.5.5). Catalysed by carbamoyl-phosphate synthase large subunit: C7K38_09495; carbamoyl-phosphate synthase small subunit: C7K38_09490.
Step 3: Carbamoyl phosphate => L-Citrulline. Reaction R01398 (argF), as in step 1 of module M00844.
Step 4: L-Citrulline => N-(L-Arginino)succinate. Reaction R01954 (C7K38_08830), as in step 2 of module M00844.
Step 5: N-(L-Arginino)succinate => L-Arginine. Reaction R01086 (argH), as in step 3 of module M00844.
Step 6: L-Arginine => CO2 + Ammonia. Reaction R13308. No gene is listed for this step.

[Further reactions]
* L-Arginine => L-Ornithine + Urea. L-Arginine + H2O <=> L-Ornithine + Urea (R00551, EC 3.5.3.1). Catalysed by arginase: C7K38_01405.
* Ammonia <=> Carbamoyl phosphate. ATP + Ammonia + HCO3- <=> ADP + Carbamoyl phosphate + H2O (R00150, EC 2.7.2.2). Catalysed by carbamate kinase: arcC (C7K38_01870).
* L-Glutamate <=> Ammonia. L-Glutamate + NADP+ + H2O <=> 2-Oxoglutarate + Ammonia + NADPH + H+ (R00248, EC 1.4.1.4). Catalysed by glutamate dehydrogenase (NADP+): C7K38_07610.
* L-Arginine <=> L-Citrulline. L-Arginine + H2O <=> L-Citrulline + Ammonia (R00552, EC 3.5.3.6). Catalysed by arginine deiminase: arcA (C7K38_04750).
* L-Glutamine => Ammonia. L-Glutamine + H2O <=> L-Glutamate + Ammonia (R00256, EC 6.3.5.5). Catalysed by carbamoyl-phosphate synthase large subunit: C7K38_09495; carbamoyl-phosphate synthase small subunit: C7K38_09490.
* 2-Oxoglutarate => L-Glutamate. L-Alanine + 2-Oxoglutarate <=> Pyruvate + L-Glutamate (R00258, EC 2.6.1.2). Catalysed by alanine-synthesizing transaminase: C7K38_10265.

[Modules complete in this genome]
* Arginine biosynthesis, ornithine => arginine (M00844)
